# Phytohormone action > auxin

Organism: Oryza brachyantha
Source: MapMan bin assignment (PLAZA 5.0)

Phytohormone action > auxin > biosynthesis (16):
LOC102712714 OB04G10740 OB07G18620 LOC102703449 OB01G18060 LOC102715383 LOC102701503 OB01G14240 LOC102722067 OB01G21130 OB03G14710 OB11G14930 OB01G38810 OB05G14470 LOC102713975 LOC102710825

Phytohormone action > auxin > perception and signal transduction (46):
OB11G20260, LOC102711239, OB06G21650, LOC102711348, LOC102713175, OB03G34660, LOC102714725, LOC102717122, OB02G13010, LOC102720466, LOC102713944, OB02G27470, LOC102714917, LOC102706854, LOC102709287, OB07G14010, OB06G17070, LOC102719109, LOC102701234, LOC102712898, OB03G16510, OB06G27710, LOC102722319, LOC102705625, OB08G10790,
LOC102716180, LOC102708847, LOC102703724, LOC102719903, LOC102704005, LOC102702503, LOC102719607, LOC102714916, LOC102720073, OB01G15690, OB12G17250, LOC102704751, OB05G12590, LOC102712512, LOC102705162, LOC102706447, LOC102715643, OB06G14100, OB01G21800, LOC102709277, OB02G44040

Phytohormone action > auxin > conjugation and degradation (8):
LOC102701487, LOC102704052, LOC102722313, OB01G40980, OB02G29910, OB04G23320, OB04G35640, OB04G35720

Phytohormone action > auxin > transport (22):
- LOC102703036 (protein PIN-LIKES 6-like)
- LOC102703436 (auxin efflux carrier component 3a)
- LOC102703817 (protein PIN-LIKES 6-like)
- LOC102704051 (ABC transporter B family member 19-like)
- LOC102706034 (auxin transport protein BIG)
- LOC102707339 (protein PIN-LIKES 3-like)
- LOC102711691 (ABC transporter B family member 19)
- LOC102712836 (protein PIN-LIKES 2)
- LOC102713416 (probable auxin efflux carrier component 9)
- LOC102716281 (probable auxin efflux carrier component 9)
- LOC102720654 (probable auxin efflux carrier component 1b)
- LOC102720884 (auxin efflux carrier component 2)
- OB01G37760
- OB01G50780
- OB02G39190
- OB05G34360
- OB06G17950
- OB08G28120
- OB09G22230
- OB09G25710
- OB09G25720
- OB11G11950

Identifier: 11.2
Parent bin: Phytohormone action
Child terms with annotated genes: Phytohormone action > auxin > biosynthesis (16); Phytohormone action > auxin > perception and signal transduction (46); Phytohormone action > auxin > conjugation and degradation (8); Phytohormone action > auxin > transport (22)
